Organism: Methanosalsum zhilinae DSM 4017. Proteins placed by automatic annotation (unreviewed entries).

Sub-pathway: glycine from L-serine
Step 1 of 1: glycine hydroxymethyltransferase (EC 2.1.2.1). Genes: glyA (Mzhil_0061, F7XMS5)
  (6R)-5,10-methylene-5,6,7,8-tetrahydrofolate + glycine + H2O = (6S)-5,6,7,8-tetrahydrofolate + L-serine [RHEA:15481]

Pathway: glycine biosynthesis (amino-acid biosynthesis) in Methanosalsum zhilinae DSM 4017.
